L-isoleucine degradation I in Penicillium roqueforti
Subsystem of Proqueforti (Penicillium-GEMs), a genome-scale metabolic model of Penicillium roqueforti. It holds 5 reactions and 10 genes.
The model file names no subsystems; reactions are grouped by the subsystem or pathway that their identifiers have in BiGG, VMH, KEGG or MetaCyc, so a group may be only a fragment of its pathway.

reaction | equation | compartment | EC | gene rule | PMID
2KETO-3METHYLVALERATE-RXN: (S)-3-methyl-2-oxopentanoate dehydrogenase (acylating) | (S)-3-methyl-2-oxopentanoate + NAD+ + coenzyme A ⇌ CO2 + NADH + 2-methylbutanoyl-CoA | CCO-CYTOSOL | - | (PROQFM164_S03g001257) and (LCP9604111_331) and (PROQFM164_S05g000646) and (PROQFM164_S04g000128) | -
2-METHYLACYL-COA-DEHYDROGENASE-RXN: no name ENZRXN-13085 | 2-methylbutanoyl-CoA + H+ + an oxidized electron-transfer flavoprotein ⇌ (E)-2-methylcrotonoyl-CoA + a reduced electron-transfer flavoprotein | CCO-CYTOSOL | - | PROQFM164_S11g000032 | -
TIGLYLCOA-HYDROXY-RXN: Tiglyl-CoA hydratase | (2S,3S)-3-hydroxy-2-methylbutanoyl-CoA ⇌ H2O + (E)-2-methylcrotonoyl-CoA | CCO-CYTOSOL | - | LCP9604111_7056 | -
1.1.1.178-RXN: no name ENZRXN-12238 | (2S,3S)-3-hydroxy-2-methylbutanoyl-CoA + NAD+ ⇌ 2-methylacetoacetyl-CoA + H+ + NADH | CCO-CYTOSOL | - | LCP9604111_663 or LCP9604111_4808 | -
METHYLACETOACETYLCOATHIOL-RXN: no name ENZRXN-12259 | coenzyme A + 2-methylacetoacetyl-CoA ⇌ propanoyl-CoA + acetyl-CoA | CCO-CYTOSOL | - | PROQFM164_S01g002338 or PROQFM164_S02g001840 | -

Genes: PROQFM164_S11g000032, PROQFM164_S03g001257, LCP9604111_331, PROQFM164_S05g000646, PROQFM164_S04g000128, LCP9604111_663, LCP9604111_4808, LCP9604111_7056, PROQFM164_S01g002338, PROQFM164_S02g001840